L-methionine biosynthesis via salvage pathway in Neisseria animalis

Class: Amino-acid biosynthesis. Proteins placed by automatic annotation (unreviewed entries).

Sub-pathway: S-methyl-5-thio-alpha-D-ribose 1-phosphate from S-methyl-5'-thioadenosine (hydrolase route)
Step 1 of 2: adenosylhomocysteine nucleosidase (EC 3.2.2.9); methylthioadenosine nucleosidase (EC 3.2.2.16). Genes: mtnN (D0T90_00215, A0A5P3MNK0)
  S-methyl-5'-thioadenosine + H2O = 5-(methylsulfanyl)-D-ribose + adenine [RHEA:13617]
  5'-deoxyadenosine + H2O = 5-deoxy-D-ribose + adenine [RHEA:29859]
  S-adenosyl-L-homocysteine + H2O = S-(5-deoxy-D-ribos-5-yl)-L-homocysteine + adenine [RHEA:17805]
